L-histidine biosynthesis in Oxalicibacterium solurbis

Class: Amino-acid biosynthesis. Proteins placed by automatic annotation (unreviewed entries).

Sub-pathway: L-histidine from 5-phospho-alpha-D-ribose 1-diphosphate
Step 1 of 9: ATP phosphoribosyltransferase (EC 2.4.2.17). Genes: hisG (GCM10011430_10800, A0A8J3AXE2)
  1-(5-phospho-beta-D-ribosyl)-ATP + diphosphate = 5-phospho-alpha-D-ribose 1-diphosphate + ATP [RHEA:18473]
Step 2 of 9: phosphoribosyl-ATP diphosphatase (EC 3.6.1.31). Genes: hisE (GCM10011430_10720, A0A8J3F8T8)
  1-(5-phospho-beta-D-ribosyl)-ATP + H2O = 1-(5-phospho-beta-D-ribosyl)-5'-AMP + diphosphate + H(+) [RHEA:22828]
Step 3 of 9: phosphoribosyl-AMP cyclohydrolase (EC 3.5.4.19); phosphoribosyl-ATP diphosphatase (EC 3.6.1.31). Genes: hisI (GCM10011430_10730, A0A8J3F5C1)
  1-(5-phospho-beta-D-ribosyl)-5'-AMP + H2O = 1-(5-phospho-beta-D-ribosyl)-5-[(5-phospho-beta-D-ribosylamino)methylideneamino]imidazole-4-carboxamide [RHEA:20049]
  1-(5-phospho-beta-D-ribosyl)-ATP + H2O = 1-(5-phospho-beta-D-ribosyl)-5'-AMP + diphosphate + H(+) [RHEA:22828]
Step 4 of 9: 1-(5-phosphoribosyl)-5-[(5-phosphoribosylamino)methylideneamino]imidazole-4-carboxamide isomerase (EC 5.3.1.16). Genes: hisA (GCM10011430_10750, A0A8J3AYM0)
  1-(5-phospho-beta-D-ribosyl)-5-[(5-phospho-beta-D-ribosylamino)methylideneamino]imidazole-4-carboxamide = 5-[(5-phospho-1-deoxy-D-ribulos-1-ylimino)methylamino]-1-(5-phospho-beta-D-ribosyl)imidazole-4-carboxamide [RHEA:15469]
Step 5 of 9: imidazole glycerol-phosphate synthase (EC 4.3.2.10). Genes: hisF (GCM10011430_10740, A0A8J3AVC4)
  5-[(5-phospho-1-deoxy-D-ribulos-1-ylimino)methylamino]-1-(5-phospho-beta-D-ribosyl)imidazole-4-carboxamide + L-glutamine = D-erythro-1-(imidazol-4-yl)glycerol 3-phosphate + 5-amino-1-(5-phospho-beta-D-ribosyl)imidazole-4-carboxamide + L-glutamate + H(+) [RHEA:24793]
Step 5 of 9: imidazole glycerol-phosphate synthase (EC 4.3.2.10); glutaminase (EC 3.5.1.2). Genes: hisH (GCM10011430_10760, A0A8J3AVW3)
  5-[(5-phospho-1-deoxy-D-ribulos-1-ylimino)methylamino]-1-(5-phospho-beta-D-ribosyl)imidazole-4-carboxamide + L-glutamine = D-erythro-1-(imidazol-4-yl)glycerol 3-phosphate + 5-amino-1-(5-phospho-beta-D-ribosyl)imidazole-4-carboxamide + L-glutamate + H(+) [RHEA:24793]
  L-glutamine + H2O = L-glutamate + NH4(+) [RHEA:15889]
Step 6 of 9: imidazoleglycerol-phosphate dehydratase (EC 4.2.1.19). Genes: hisB (GCM10011430_10770, A0A8J3B2J8)
  D-erythro-1-(imidazol-4-yl)glycerol 3-phosphate = 3-(imidazol-4-yl)-2-oxopropyl phosphate + H2O [RHEA:11040]
Step 7 of 9: histidinol-phosphate transaminase (EC 2.6.1.9). Genes: hisC1 (GCM10011430_18560, A0A8J3AXE7), hisC2 (GCM10011430_13470, A0A8J3B310)
  L-histidinol phosphate + 2-oxoglutarate = 3-(imidazol-4-yl)-2-oxopropyl phosphate + L-glutamate [RHEA:23744]
Step 9 of 9: histidinol dehydrogenase (EC 1.1.1.23). Genes: hisD (GCM10011430_10790, A0A8J3AVB3)
  L-histidinol + 2 NAD(+) + H2O = L-histidine + 2 NADH + 3 H(+) [RHEA:20641]

Not placed at a step:
Other members. Genes: hisZ (GCM10011430_17040, A0A8J3AWJ8)
